Organism: Plantibacter flavus. Proteins placed by automatic annotation (unreviewed entries).

Sub-pathway: L-threonine from L-aspartate
Step 1 of 5: aspartate kinase (EC 2.7.2.4). Genes: EDD42_2771 (A0A3N2C586)
  L-aspartate + ATP = 4-phospho-L-aspartate + ADP [RHEA:23776]
Step 2 of 5: aspartate-semialdehyde dehydrogenase (EC 1.2.1.11). Genes: asd (EDD42_2770, A0A3N2C5A2)
  L-aspartate 4-semialdehyde + phosphate + NADP(+) = 4-phospho-L-aspartate + NADPH + H(+) [RHEA:24284]
Step 3 of 5: homoserine dehydrogenase (EC 1.1.1.3). Genes: EDD42_2412 (A0A1S7BAE3)
  L-homoserine + NAD(+) = L-aspartate 4-semialdehyde + NADH + H(+) [RHEA:15757]
  L-homoserine + NADP(+) = L-aspartate 4-semialdehyde + NADPH + H(+) [RHEA:15761]
Step 4 of 5: homoserine kinase (EC 2.7.1.39). Genes: thrB (EDD42_2411, A0A3N2C498)
  L-homoserine + ATP = O-phospho-L-homoserine + ADP + H(+) [RHEA:13985]

Pathway: L-threonine biosynthesis (amino-acid biosynthesis) in Plantibacter flavus.
